AMP biosynthesis via salvage pathway in Symmachiella dynata

Class: Purine metabolism. Proteins placed by automatic annotation (unreviewed entries).

Sub-pathway: AMP from ADP
Step 1 of 1: adenylate kinase (EC 2.7.4.3). Genes: adk_1 (Mal52_57910, A0A517ZXQ3), adk_2 (Mal52_62070, A0A517ZYV1)
  AMP + ATP = 2 ADP [RHEA:12973]

Sub-pathway: AMP from adenine
Step 1 of 1: adenine phosphoribosyltransferase (EC 2.4.2.7). Genes: apt (Mal52_37700, A0A517ZS23)
  AMP + diphosphate = 5-phospho-alpha-D-ribose 1-diphosphate + adenine [RHEA:16609]
